A KEGG organism pathway
Organism: Thermosynechococcus sichuanensis (Prokaryotes > Bacteria > Cyanobacteriota > Thermosynechococcus)
Projected from a reference pathway through KEGG orthologs, so not all of it need apply to this organism.
Only part of this genome's gene assignments is listed here.

Genes:
- htpG (D3A95_01240): (GenBank) molecular chaperone HtpG [K04079]
- D3A95_04040: Hsp20/alpha crystallin family protein [K13993]

This pathway is Protein processing in endoplasmic reticulum - Thermosynechococcus sichuanensis.
KEGG pathway tsq04141
Class: Genetic Information Processing > Folding, sorting and degradation
